L-homocysteine biosynthesis in Pseudomonas poae

Class: Amino-acid biosynthesis. Proteins placed by automatic annotation (unreviewed entries).

Sub-pathway: L-homocysteine from S-adenosyl-L-homocysteine
Step 1 of 1: adenosylhomocysteinase (EC 3.13.2.1). Genes: ahcY (CQZ99_16625, A0A2S9EL17)
  S-adenosyl-L-homocysteine + H2O = L-homocysteine + adenosine [RHEA:21708]
